Pathway: O-Antigen nucleotide sugar biosynthesis - Marivirga salinarum
KEGG pathway msaa00541
Organism: Marivirga salinarum (Prokaryotes > Bacteria > Bacteroidota > Marivirga)
Genes are placed on KEGG's reference pathway by orthology. The organism may not use every step.
Only part of this genome's gene assignments is listed here.
Class: Metabolism > Glycan biosynthesis and metabolism

ADP-LDmanHep biosynthesis, sedoheptulose-7P => ADP-LDmanHep (module M00064, complete in this genome)
(1) Sedoheptulose 7-phosphate <=> D-glycero-beta-D-manno-Heptose 7-phosphate (R05645, EC 5.3.1.28). Catalysed by D-sedoheptulose 7-phosphate isomerase: lpcA (QYS49_02700).
(2) D-glycero-beta-D-manno-Heptose 7-phosphate => D-glycero-beta-D-manno-Heptose 1,7-bisphosphate. Reaction R05646.
(3) D-glycero-beta-D-manno-Heptose 1,7-bisphosphate => D-glycero-beta-D-manno-Heptose 1-phosphate. Reaction R05647.
(4) D-glycero-beta-D-manno-Heptose 1-phosphate => ADP-D-glycero-beta-D-manno-heptose. ATP + D-glycero-beta-D-manno-Heptose 1-phosphate <=> Diphosphate + ADP-D-glycero-beta-D-manno-heptose (R05644, EC 2.7.7.70). Catalysed by D-glycero-beta-D-manno-heptose 1-phosphate adenylyltransferase: rfaE2 (QYS49_07765).
(5) ADP-D-glycero-beta-D-manno-heptose <=> ADP-L-glycero-beta-D-manno-heptose (R05176, EC 5.1.3.20). Catalysed by ADP-L-glycero-D-manno-heptose 6-epimerase: rfaD (QYS49_26660).

CMP-KDO biosynthesis, ribulose-5P => CMP-KDO (module M00063, complete in this genome)
(1) D-Ribulose 5-phosphate <=> D-Arabinose 5-phosphate. Reaction R01530.
(2) D-Arabinose 5-phosphate => 3-Deoxy-D-manno-octulosonate 8-phosphate. 3-Deoxy-D-manno-octulosonate 8-phosphate + Orthophosphate <=> Phosphoenolpyruvate + D-Arabinose 5-phosphate + H2O (R03254, EC 2.5.1.55). Catalysed by 2-dehydro-3-deoxyphosphooctonate aldolase (KDO 8-P synthase): kdsA (QYS49_37655).
(3) 3-Deoxy-D-manno-octulosonate 8-phosphate => 3-Deoxy-D-manno-octulosonate. Reaction R03350.
(4) 3-Deoxy-D-manno-octulosonate => CMP-3-deoxy-D-manno-octulosonate. CTP + 3-Deoxy-D-manno-octulosonate <=> Diphosphate + CMP-3-deoxy-D-manno-octulosonate (R03351, EC 2.7.7.38). Catalysed by 3-deoxy-manno-octulosonate cytidylyltransferase (CMP-KDO synthetase): kdsB (QYS49_39305).

UDP-GalNAcA biosynthesis, UDP-GlcNAc => UDP-GalNAcA (module M01036, partly present)
(1) UDP-N-acetyl-alpha-D-glucosamine => UDP-N-acetyl-2-amino-2-deoxy-D-glucuronate. UDP-N-acetyl-alpha-D-glucosamine + 2 NAD+ + H2O <=> UDP-N-acetyl-2-amino-2-deoxy-D-glucuronate + 2 NADH + 2 H+ (R00421, EC 1.1.1.136). Catalysed by UDP-N-acetyl-D-glucosamine/UDP-N-acetyl-D-galactosamine dehydrogenase: tviB (QYS49_02375).
(2) UDP-N-acetyl-2-amino-2-deoxy-D-glucuronate <=> UDP-N-acetyl-D-galactosaminuronic acid. Reaction R08706.
(3) From the substrate of step 1: UDP-N-acetyl-alpha-D-glucosamine => UDP-N-acetyl-D-galactosamine. Reaction R00418.
(4) UDP-N-acetyl-D-galactosamine => UDP-N-acetyl-D-galactosaminuronic acid. UDP-N-acetyl-D-galactosamine + 2 NAD+ + H2O <=> UDP-N-acetyl-D-galactosaminuronic acid + 2 NADH + 2 H+ (R06894, EC 1.1.1.-). Catalysed by UDP-N-acetyl-D-glucosamine/UDP-N-acetyl-D-galactosamine dehydrogenase: tviB.

dTDP-6-deoxy-L-Tal biosynthesis, Glc-1P => dTDP-6-deoxy-L-Tal (module M01022, partly present)
(1) D-Glucose 1-phosphate => dTDP-glucose. dTTP + D-Glucose 1-phosphate <=> Diphosphate + dTDP-glucose (R02328, EC 2.7.7.24). Catalysed by glucose-1-phosphate thymidylyltransferase: rfbA (QYS49_03940).
(2) dTDP-glucose => dTDP-4-oxo-6-deoxy-D-glucose. Reaction R06513.
(3) dTDP-4-oxo-6-deoxy-D-glucose <=> dTDP-4-dehydro-beta-L-rhamnose (R06514, EC 5.1.3.13). Catalysed by dTDP-4-dehydrorhamnose 3,5-epimerase: rfbC (QYS49_03915).
(4) dTDP-4-dehydro-beta-L-rhamnose => dTDP-6-deoxy-beta-L-talose. Reaction R10190 or R02776.

Further reactions
* UDP-N-acetyl-alpha-D-glucosamine => UDP-2-acetamido-2,6-dideoxy-beta-L-arabino-hexos-4-ulose. UDP-N-acetyl-alpha-D-glucosamine <=> UDP-2-acetamido-2,6-dideoxy-beta-L-arabino-hexos-4-ulose + H2O (R09697, EC 4.2.1.115). Catalysed by UDP-N-acetylglucosamine 4,6-dehydratase: pseB (QYS49_02400).
* 2,4-Bis(acetamido)-2,4,6-trideoxy-beta-L-altropyranose => Pseudaminic acid. 2,4-Bis(acetamido)-2,4,6-trideoxy-beta-L-altropyranose + Phosphoenolpyruvate + H2O <=> Pseudaminic acid + Orthophosphate (R09841, EC 2.5.1.97). Catalysed by pseudaminic acid synthase: pseI (QYS49_02435).
* Sedoheptulose 7-phosphate <=> D-glycero-alpha-D-manno-Heptose 7-phosphate (R09769, EC 5.3.1.28). Catalysed by D-sedoheptulose 7-phosphate isomerase: lpcA.
* 2,4-Diacetamido-2,4,6-trideoxy-D-mannopyranose => N,N'-Diacetyllegionaminate. 2,4-Diacetamido-2,4,6-trideoxy-D-mannopyranose + Phosphoenolpyruvate + H2O <=> N,N'-Diacetyllegionaminate + Orthophosphate (R10304, EC 2.5.1.101). Catalysed by N,N'-diacetyllegionaminate synthase: neuB (QYS49_36485).
* UDP-N-acetyl-alpha-D-glucosamine <=> UDP-N-acetyl-D-mannosamine (R00420, EC 5.1.3.14). Catalysed by UDP-N-acetylglucosamine 2-epimerase (non-hydrolysing): wecB (QYS49_02380).

Modules complete in this genome
* CMP-KDO biosynthesis, ribulose-5P => CMP-KDO (M00063)
* ADP-LDmanHep biosynthesis, sedoheptulose-7P => ADP-LDmanHep (M00064)
* UDP-ManNAcA biosynthesis, UDP-GlcNAc => UDP-ManNAcA (M01014)
